One subsystem of EMBL GEMs Actinospica robiniae DSM 44927, a genome-scale metabolic model of Actinospica robiniae DSM 44927: 108 reactions and 56 genes.
The model file names no subsystems; reactions are grouped by the subsystem or pathway that their identifiers have in BiGG, VMH, KEGG or MetaCyc, so a group may be only a fragment of its pathway.

1. 3-oxoacyl-[acyl-carrier-protein] reductase (n-C4:0), EC 1.1.1.100
   Acetoacetyl-ACP + H+ + NADPH ⇌ (3R)-3-Hydroxyacyl-[acyl-carrier protein] + NADP+  (cytosol)
   Genes: WP_034263775.1 or WP_034267457.1 or WP_034272232.1 or WP_084317237.1

2. 3-hydroxyacyl-[acyl-carrier-protein] dehydratase (n-C4:0), EC 4.2.1.58
   (3R)-3-Hydroxyacyl-[acyl-carrier protein] → But-2-enoyl-[acyl-carrier protein] + H2O  (cytosol)

3. Enoyl-[acyl-carrier-protein] reductase (NADPH) (n-C4:0), EC 2.3.1.86
   But-2-enoyl-[acyl-carrier protein] + H+ + NADPH → Butyryl-ACP (n-C4:0ACP) + NADP+  (cytosol)

4. 3-oxoacyl-[acyl-carrier-protein] synthase (n-C6:0), EC 2.3.1.86
   Butyryl-ACP (n-C4:0ACP) + H+ + Malonyl-[acyl-carrier protein] → 3-Oxohexanoyl-[acyl-carrier protein] + Acyl carrier protein + CO2  (cytosol)
   Genes: WP_034260572.1 or WP_034262621.1 or WP_034262997.1 or WP_034262998.1 or WP_034269012.1

5. 3-oxoacyl-[acyl-carrier-protein] reductase (n-C6:0), EC 2.3.1.86
   3-Oxohexanoyl-[acyl-carrier protein] + H+ + NADPH ⇌ (R)-3-Hydroxyhexanoyl-[acyl-carrier protein] + NADP+  (cytosol)
   Genes: WP_034263775.1 or WP_034267457.1 or WP_034272232.1 or WP_084317237.1

6. 3-hydroxyacyl-[acyl-carrier-protein] dehydratase (n-C6:0), EC 4.2.1.59
   (R)-3-Hydroxyhexanoyl-[acyl-carrier protein] → H2O + Trans-Hex-2-enoyl-[acyl-carrier protein]  (cytosol)

7. Enoyl-[acyl-carrier-protein] reductase (NADH) (n-C6:0), EC 2.3.1.-
   H+ + NADH + Trans-Hex-2-enoyl-[acyl-carrier protein] → Hexanoyl-ACP (n-C6:0ACP) + NAD+  (cytosol)

8. 3-oxoacyl-[acyl-carrier-protein] synthase (n-C8:0), EC 2.3.1.86
   H+ + Hexanoyl-ACP (n-C6:0ACP) + Malonyl-[acyl-carrier protein] → 3-Oxooctanoyl-[acyl-carrier protein] + Acyl carrier protein + CO2  (cytosol)
   Genes: WP_034260572.1 or WP_034262621.1 or WP_034262997.1 or WP_034262998.1 or WP_034269012.1

9. 3-oxoacyl-[acyl-carrier-protein] reductase (n-C8:0), EC 2.3.1.86
   3-Oxooctanoyl-[acyl-carrier protein] + H+ + NADPH ⇌ (R)-3-Hydroxyoctanoyl-[acyl-carrier protein] + NADP+  (cytosol)
   Genes: WP_034263775.1 or WP_034267457.1 or WP_034272232.1 or WP_084317237.1

10. Acyl-[acyl-carrier-protein] synthetase (n-C14:0), EC 6.2.1.20
   Acyl carrier protein + ATP + Tetradecanoate (n-C14:0) → AMP + Myristoyl-ACP (n-C14:0ACP) + Diphosphate  (cytosol)
   Genes: WP_051451622.1

11. 3-oxoacyl-[acyl-carrier-protein] synthase (n-C16:0), EC 2.3.1.86
   H+ + Malonyl-[acyl-carrier protein] + Myristoyl-ACP (n-C14:0ACP) → 3-Oxohexadecanoyl-[acyl-carrier protein] + Acyl carrier protein + CO2  (cytosol)
   Genes: WP_034260572.1 or WP_034262621.1 or WP_034262997.1 or WP_034262998.1 or WP_034269012.1

12. 3-oxoacyl-[acyl-carrier-protein] reductase (n-C16:0), EC 2.3.1.86
   3-Oxohexadecanoyl-[acyl-carrier protein] + H+ + NADPH ⇌ R-3-hydroxypalmitoyl-[acyl-carrier protein] + NADP+  (cytosol)
   Genes: WP_034263775.1 or WP_034267457.1 or WP_034272232.1 or WP_084317237.1

13. 3-hydroxyacyl-[acyl-carrier-protein] dehydratase (n-C16:0), EC 4.2.1.59
   R-3-hydroxypalmitoyl-[acyl-carrier protein] → H2O + Trans-Hexadec-2-enoyl-[acyl-carrier protein]  (cytosol)

14. Enoyl-[acyl-carrier-protein] reductase (NADH) (n-C16:0), EC 1.3.1.9
   H+ + NADH + Trans-Hexadec-2-enoyl-[acyl-carrier protein] → NAD+ + Palmitoyl-ACP (n-C16:0ACP)  (cytosol)

15. 3-oxoacyl-[acyl-carrier-protein] synthase (n-C18:0), EC 2.3.1.41
   H+ + Malonyl-[acyl-carrier protein] + Palmitoyl-ACP (n-C16:0ACP) → 3-Oxooctadecanoyl-[acyl-carrier protein] + Acyl carrier protein + CO2  (cytosol)
   Genes: WP_034260572.1 or WP_034262621.1 or WP_034262997.1 or WP_034262998.1 or WP_034269012.1

16. 3-oxoacyl-[acyl-carrier-protein] reductase (n-C18:0), EC 1.1.1.100
   3-Oxooctadecanoyl-[acyl-carrier protein] + H+ + NADPH ⇌ (R)-3-Hydroxyoctadecanoyl-[acyl-carrier protein] + NADP+  (cytosol)
   Genes: WP_034263775.1 or WP_034267457.1 or WP_034272232.1 or WP_084317237.1

17. 3-hydroxyacyl-[acyl-carrier-protein] dehydratase (n-C18:0), EC 4.2.1.61
   (R)-3-Hydroxyoctadecanoyl-[acyl-carrier protein] → H2O + Trans-octadec-2-enoyl-[acyl-carrier protein]  (cytosol)

18. Enoyl-[acyl-carrier-protein] reductase (NADH) (n-C18:0), EC 1.3.1.9
   H+ + NADH + Trans-octadec-2-enoyl-[acyl-carrier protein] → NAD+ + Octadecanoyl-ACP (n-C18:0ACP)  (cytosol)

19. Acyl-[acyl-carrier-protein] synthetase  (n-C14:1), EC 6.2.1.20
   Acyl carrier protein + ATP + Tetradecenoate (n-C14:1) → AMP + Diphosphate + Cis-tetradec-7-enoyl-[acyl-carrier protein] (n-C14:1)  (cytosol)
   Genes: WP_051451622.1

20. 3-oxoacyl-[acyl-carrier-protein] synthase (n-C16:1), EC 2.3.1.41
   H+ + Malonyl-[acyl-carrier protein] + Cis-tetradec-7-enoyl-[acyl-carrier protein] (n-C14:1) → 3-oxo-cis-palm-9-eoyl-[acyl-carrier protein] + Acyl carrier protein + CO2  (cytosol)
   Genes: WP_034262621.1 or WP_034262997.1 or WP_034269012.1

21. 3-oxoacyl-[acyl-carrier-protein] reductase (n-C16:1), EC 1.1.1.100
   3-oxo-cis-palm-9-eoyl-[acyl-carrier protein] + H+ + NADPH → (R)-3-hydroxy-cis-palm-9-eoyl-[acyl-carrier protein] + NADP+  (cytosol)
   Genes: WP_034263775.1 or WP_034267457.1 or WP_034272232.1 or WP_084317237.1

22. 3-hydroxyacyl-[acyl-carrier-protein] dehydratase (n-C16:1), EC 4.2.1.61
   (R)-3-hydroxy-cis-palm-9-eoyl-[acyl-carrier protein] → H2O + Trans-3-cis-9-palmitoleoyl-[acyl-carrier protein]  (cytosol)

23. Enoyl-[acyl-carrier-protein] reductase (NADH) (n-C16:1), EC 1.3.1.9
   H+ + NADH + Trans-3-cis-9-palmitoleoyl-[acyl-carrier protein] → Cis-hexadec-9-enoyl-[acyl-carrier protein] (n-C16:1) + NAD+  (cytosol)

24. 3-oxoacyl-[acyl-carrier-protein] synthase (n-C18:1), EC 2.3.1.179
   H+ + Cis-hexadec-9-enoyl-[acyl-carrier protein] (n-C16:1) + Malonyl-[acyl-carrier protein] → 3-oxo-cis-vacc-11-enoyl-[acyl-carrier protein] + Acyl carrier protein + CO2  (cytosol)
   Genes: WP_034260572.1 or WP_034262621.1 or WP_034262997.1 or WP_034262998.1 or WP_034269012.1

25. 3-oxoacyl-[acyl-carrier-protein] reductase (n-C18:1), EC 1.1.1.100
   3-oxo-cis-vacc-11-enoyl-[acyl-carrier protein] + H+ + NADPH → (R)-3-hydroxy-cis-vacc-11-enoyl-[acyl-carrier protein] + NADP+  (cytosol)
   Genes: WP_034263775.1 or WP_034267457.1 or WP_034272232.1 or WP_084317237.1

26. 3-hydroxyacyl-[acyl-carrier-protein] dehydratase (n-C18:1), EC 4.2.1.61
   (R)-3-hydroxy-cis-vacc-11-enoyl-[acyl-carrier protein] → H2O + Trans-3-cis-11-vacceoyl-[acyl-carrier protein]  (cytosol)

27. Enoyl-[acyl-carrier-protein] reductase (NADH) (n-C18:1), EC 1.3.1.9
   H+ + NADH + Trans-3-cis-11-vacceoyl-[acyl-carrier protein] → NAD+ + Cis-octadec-11-enoyl-[acyl-carrier protein] (n-C18:1)  (cytosol)

28. Acyl-[acyl-carrier-protein] synthetase  (n-C16:0), EC 6.2.1.20
   Acyl carrier protein + ATP + Hexadecanoate (n-C16:0) → AMP + Palmitoyl-ACP (n-C16:0ACP) + Diphosphate  (cytosol)
   Genes: WP_051451622.1

29. Acyl-[acyl-carrier-protein] synthetase  (n-C16:1)
   Acyl carrier protein + ATP + Hexadecenoate (n-C16:1) → AMP + Cis-hexadec-9-enoyl-[acyl-carrier protein] (n-C16:1) + Diphosphate  (cytosol)
   Genes: WP_051451622.1

30. Acyl-[acyl-carrier-protein] synthetase  (n-C18:1)
   Acyl carrier protein + ATP + Octadecenoate (n-C18:1) → AMP + Cis-octadec-11-enoyl-[acyl-carrier protein] (n-C18:1) + Diphosphate  (cytosol)
   Genes: WP_051451622.1

31. Acyl-[acyl-carrier-protein] synthetase  (n-C18:0), EC 6.2.1.20
   Acyl carrier protein + ATP + Octadecanoate (n-C18:0) → AMP + Octadecanoyl-ACP (n-C18:0ACP) + Diphosphate  (cytosol)
   Genes: WP_051451622.1

32. Acyl-[acyl-carrier-protein] synthetase  (n-C12:0), EC 6.2.1.
   Acyl carrier protein + ATP + Dodecanoate (n-C12:0) → AMP + Dodecanoyl-ACP (n-C12:0ACP) + Diphosphate  (cytosol)
   Genes: WP_051451622.1

33. 3-oxoacyl-[acyl-carrier-protein] synthase (n-C14:0), EC 2.3.1.86
   Dodecanoyl-ACP (n-C12:0ACP) + H+ + Malonyl-[acyl-carrier protein] → 3-Oxotetradecanoyl-[acyl-carrier protein] + Acyl carrier protein + CO2  (cytosol)
   Genes: WP_034260572.1 or WP_034262621.1 or WP_034262997.1 or WP_034262998.1 or WP_034269012.1

34. 3-oxoacyl-[acyl-carrier-protein] reductase (n-C14:0), EC 2.3.1.86
   3-Oxotetradecanoyl-[acyl-carrier protein] + H+ + NADPH ⇌ (R)-3-Hydroxytetradecanoyl-[acyl-carrier protein] + NADP+  (cytosol)
   Genes: WP_034263775.1 or WP_034267457.1 or WP_034272232.1 or WP_084317237.1

35. Acyl-[acyl-carrier-protein] synthetase  (n-C10:0), EC 6.2.1.20
   Acyl carrier protein + ATP + Decanoate (n-C10:0) → AMP + Decanoyl-ACP (n-C10:0ACP) + Diphosphate  (cytosol)
   Genes: WP_051451622.1

36. 3-oxoacyl-[acyl-carrier-protein] synthase (n-C12:0), EC 2.3.1.86
   Decanoyl-ACP (n-C10:0ACP) + H+ + Malonyl-[acyl-carrier protein] → 3-Oxododecanoyl-[acyl-carrier protein] + Acyl carrier protein + CO2  (cytosol)
   Genes: WP_034260572.1 or WP_034262621.1 or WP_034262997.1 or WP_034262998.1 or WP_034269012.1

37. 3-oxoacyl-[acyl-carrier-protein] reductase (n-C12:0), EC 2.3.1.86
   3-Oxododecanoyl-[acyl-carrier protein] + H+ + NADPH ⇌ (R)-3-Hydroxydodecanoyl-[acyl-carrier protein] + NADP+  (cytosol)
   Genes: WP_034263775.1 or WP_034267457.1 or WP_034272232.1 or WP_084317237.1

38. Acyl-[acyl-carrier-protein] synthetase  (n-C8:0), EC 6.2.1.
   Acyl carrier protein + ATP + Octanoate (n-C8:0) → AMP + Octanoyl-ACP (n-C8:0ACP) + Diphosphate  (cytosol)
   Genes: WP_051451622.1

39. 3-oxoacyl-[acyl-carrier-protein] synthase (n-C10:0), EC 2.3.1.86
   H+ + Malonyl-[acyl-carrier protein] + Octanoyl-ACP (n-C8:0ACP) → 3-Oxodecanoyl-[acyl-carrier protein] + Acyl carrier protein + CO2  (cytosol)
   Genes: WP_034260572.1 or WP_034262621.1 or WP_034262997.1 or WP_034262998.1 or WP_034269012.1

40. 3-oxoacyl-[acyl-carrier-protein] reductase (n-C10:0), EC 2.3.1.86
   3-Oxodecanoyl-[acyl-carrier protein] + H+ + NADPH ⇌ (R)-3-Hydroxydecanoyl-[acyl-carrier protein] + NADP+  (cytosol)
   Genes: WP_034263775.1 or WP_034267457.1 or WP_034272232.1 or WP_084317237.1

41. 3-hydroxyacyl-[acyl-carrier-protein] dehydratase (n-C10:0), EC 4.2.1.59
   (R)-3-Hydroxydecanoyl-[acyl-carrier protein] → H2O + Trans-Dec-2-enoyl-[acyl-carrier protein]  (cytosol)

42. Trans-2-decenoyl-ACP isomerase
   Trans-Dec-2-enoyl-[acyl-carrier protein] ⇌ Cis-dec-3-enoyl-[acyl-carrier protein] (n-C10:1)  (cytosol)

43. 3-oxoacyl-[acyl-carrier-protein] synthase (n-C12:1), EC 2.3.1.41
   Cis-dec-3-enoyl-[acyl-carrier protein] (n-C10:1) + H+ + Malonyl-[acyl-carrier protein] → 3-oxo-cis-dodec-5-enoyl-[acyl-carrier protein] + Acyl carrier protein + CO2  (cytosol)
   Genes: WP_034262621.1 or WP_034262997.1 or WP_034269012.1

44. 3-oxoacyl-[acyl-carrier-protein] reductase (n-C12:1), EC 1.1.1.100
   3-oxo-cis-dodec-5-enoyl-[acyl-carrier protein] + H+ + NADPH → (R)-3-hydroxy-cis-dodec-5-enoyl-[acyl-carrier protein] + NADP+  (cytosol)
   Genes: WP_034263775.1 or WP_034267457.1 or WP_034272232.1 or WP_084317237.1

45. 3-hydroxyacyl-[acyl-carrier-protein] dehydratase (n-C12:1), EC 4.2.1.61
   (R)-3-hydroxy-cis-dodec-5-enoyl-[acyl-carrier protein] → H2O + Trans-3-cis-5-dodecenoyl-[acyl-carrier protein]  (cytosol)

46. Enoyl-[acyl-carrier-protein] reductase (NADH) (n-C12:1), EC 1.3.1.9
   H+ + NADH + Trans-3-cis-5-dodecenoyl-[acyl-carrier protein] → Cis-dodec-5-enoyl-[acyl-carrier protein] (n-C12:1) + NAD+  (cytosol)

47. 3-oxoacyl-[acyl-carrier-protein] synthase (n-C14:1), EC 2.3.1.41
   Cis-dodec-5-enoyl-[acyl-carrier protein] (n-C12:1) + H+ + Malonyl-[acyl-carrier protein] → 3-oxo-cis-myristol-7-eoyl-[acyl-carrier protein] + Acyl carrier protein + CO2  (cytosol)
   Genes: WP_034262621.1 or WP_034262997.1 or WP_034269012.1

48. 3-oxoacyl-[acyl-carrier-protein] reductase (n-C14:1), EC 1.1.1.100
   3-oxo-cis-myristol-7-eoyl-[acyl-carrier protein] + H+ + NADPH → (R)-3-hydroxy-cis-myristol-7-eoyl-[acyl-carrier protein] + NADP+  (cytosol)
   Genes: WP_034263775.1 or WP_034267457.1 or WP_034272232.1 or WP_084317237.1

49. 3-hydroxyacyl-[acyl-carrier-protein] dehydratase (n-C14:1), EC 4.2.1.61
   (R)-3-hydroxy-cis-myristol-7-eoyl-[acyl-carrier protein] → H2O + Trans-3-cis-7-myristoleoyl-[acyl-carrier protein]  (cytosol)

50. Enoyl-[acyl-carrier-protein] reductase (NADH) (n-C14:1), EC 1.3.1.9
   H+ + NADH + Trans-3-cis-7-myristoleoyl-[acyl-carrier protein] → NAD+ + Cis-tetradec-7-enoyl-[acyl-carrier protein] (n-C14:1)  (cytosol)

51. D-alanine-D-alanine ligase (reversible), EC 6.3.2.4
   2 D-Alanine + ATP ⇌ ADP + D-Alanyl-D-alanine + H+ + Phosphate  (cytosol)
   Genes: WP_034268309.1

52. UDP-N-acetylmuramoyl-L-alanyl-D-glutamyl-meso-2,6-diaminopimeloyl-D-alanyl-D-alanine synthetase, EC 6.3.2.10
   D-Alanyl-D-alanine + ATP + UDP-N-acetylmuramoyl-L-alanyl-D-gamma-glutamyl-meso-2,6-diaminopimelate → ADP + H+ + Phosphate + UDP-N-acetylmuramoyl-L-alanyl-D-glutamyl-meso-2,6-diaminopimeloyl-D-alanyl-D-alanine  (cytosol)
   Genes: WP_034269225.1

53. Phospho-N-acetylmuramoyl-pentapeptide-transferase (meso-2,6-diaminopimelate), EC 2.7.8.13
   Undecaprenyl phosphate + UDP-N-acetylmuramoyl-L-alanyl-D-glutamyl-meso-2,6-diaminopimeloyl-D-alanyl-D-alanine → Undecaprenyl-diphospho-N-acetylmuramoyl-L-alanyl-D-glutamyl-meso-2,6-diaminopimeloyl-D-alanyl-D-alanine + UMP  (cytosol)
   Genes: WP_034269228.1

54. UDP-N-acetylglucosamine-N-acetylmuramyl-(pentapeptide)pyrophosphoryl-undecaprenol N-acetylglucosamine transferase, EC 2.4.1.227
   UDP-N-acetyl-D-glucosamine + Undecaprenyl-diphospho-N-acetylmuramoyl-L-alanyl-D-glutamyl-meso-2,6-diaminopimeloyl-D-alanyl-D-alanine → H+ + Undecaprenyl-diphospho-N-acetylmuramoyl-(N-acetylglucosamine)-L-ala-D-glu-meso-2,6-diaminopimeloyl-D-ala-D-ala + UDP  (cytosol)
   Genes: WP_034277686.1 or WP_051451219.1

55. Fatty-acid-CoA ligase (decanoate transport via vectoral Co-A coupling)
   ATP [cytosol] + CoA [cytosol] + Decanoate (n-C10:0) [periplasm] + H+ [periplasm] → AMP [cytosol] + Decanoyl-CoA (n-C10:0CoA) [cytosol] + H+ [cytosol] + Diphosphate [cytosol]
   Genes: WP_034270558.1 or WP_034271942.1 or WP_051450633.1 or WP_084316252.1

56. Fatty-acid-CoA thioesterase (decanoate), EC 3.1.2.2
   Decanoyl-CoA (n-C10:0CoA) + H2O → CoA + Decanoate (n-C10:0) + H+  (cytosol)
   Genes: WP_051452022.1

57. Fatty-acid-CoA ligase (dodecanoate transport via vectoral Co-A coupling)
   ATP [cytosol] + CoA [cytosol] + Dodecanoate (n-C12:0) [periplasm] + H+ [periplasm] → AMP [cytosol] + Dodecanoyl-CoA (n-C12:0CoA) [cytosol] + H+ [cytosol] + Diphosphate [cytosol]
   Genes: WP_034270558.1 or WP_034271942.1 or WP_051450633.1 or WP_084316252.1

58. Fatty-acid-CoA thioesterase (dodecanoate), EC 3.1.2.2
   Dodecanoyl-CoA (n-C12:0CoA) + H2O → CoA + Dodecanoate (n-C12:0) + H+  (cytosol)
   Genes: WP_051452022.1

59. Fatty-acid-CoA ligase (tetradecanoate transport via vectoral Co-A coupling)
   ATP [cytosol] + CoA [cytosol] + H+ [periplasm] + Tetradecanoate (n-C14:0) [periplasm] → AMP [cytosol] + H+ [cytosol] + Diphosphate [cytosol] + Tetradecanoyl-CoA (n-C14:0CoA) [cytosol]
   Genes: WP_034270558.1 or WP_034271942.1 or WP_051450633.1 or WP_084316252.1

60. Fatty-acid-CoA thioesterase (tetradecanoate), EC 3.1.2.2
   H2O + Tetradecanoyl-CoA (n-C14:0CoA) → CoA + H+ + Tetradecanoate (n-C14:0)  (cytosol)
   Genes: WP_034267510.1 or WP_051452022.1

61. Fatty-acid-CoA ligase (tetradecenoate transport via vectoral Co-A coupling)
   ATP [cytosol] + CoA [cytosol] + H+ [periplasm] + Tetradecenoate (n-C14:1) [periplasm] → AMP [cytosol] + H+ [cytosol] + Diphosphate [cytosol] + Tetradecenoyl-CoA (n-C14:1CoA) [cytosol]
   Genes: WP_034271942.1 or WP_051450633.1 or WP_084316252.1

62. Fatty-acid-CoA thioesterase (tetradecenoate)
   H2O + Tetradecenoyl-CoA (n-C14:1CoA) → CoA + H+ + Tetradecenoate (n-C14:1)  (cytosol)
   Genes: WP_051452022.1

63. Fatty-acid-CoA ligase (hexadecanoate transport via vectoral Co-A coupling)
   ATP [cytosol] + CoA [cytosol] + H+ [periplasm] + Hexadecanoate (n-C16:0) [periplasm] → AMP [cytosol] + H+ [cytosol] + Palmitoyl-CoA (n-C16:0CoA) [cytosol] + Diphosphate [cytosol]
   Genes: WP_034270558.1 or WP_034271942.1 or WP_051450633.1 or WP_084316252.1

64. Fatty-acid-CoA thioesterase (hexadecanoate), EC 3.1.2.22
   H2O + Palmitoyl-CoA (n-C16:0CoA) → CoA + H+ + Hexadecanoate (n-C16:0)  (cytosol)
   Genes: WP_034267510.1 or WP_051452022.1

65. Fatty-acid-CoA ligase (hexadecenoate transport via vectoral Co-A coupling)
   ATP [cytosol] + CoA [cytosol] + H+ [periplasm] + Hexadecenoate (n-C16:1) [periplasm] → AMP [cytosol] + H+ [cytosol] + Hexadecenoyl-CoA (n-C16:1CoA) [cytosol] + Diphosphate [cytosol]
   Genes: WP_034271942.1 or WP_051450633.1 or WP_084316252.1

66. Fatty-acid-CoA thioesterase (hexadecenoate)
   H2O + Hexadecenoyl-CoA (n-C16:1CoA) → CoA + H+ + Hexadecenoate (n-C16:1)  (cytosol)
   Genes: WP_034267510.1 or WP_051452022.1

67. Fatty-acid-CoA ligase (octadecanoate transport via vectoral Co-A coupling)
   ATP [cytosol] + CoA [cytosol] + H+ [periplasm] + Octadecanoate (n-C18:0) [periplasm] → AMP [cytosol] + H+ [cytosol] + Diphosphate [cytosol] + Stearoyl-CoA (n-C18:0CoA) [cytosol]
   Genes: WP_034271942.1 or WP_051450633.1 or WP_084316252.1

68. Fatty-acid-CoA thioesterase (octadecanoate), EC 3.1.2.2
   H2O + Stearoyl-CoA (n-C18:0CoA) → CoA + H+ + Octadecanoate (n-C18:0)  (cytosol)
   Genes: WP_051452022.1

69. Fatty-acid-CoA ligase (octadecenoate transport via vectoral Co-A coupling)
   ATP [cytosol] + CoA [cytosol] + H+ [periplasm] + Octadecenoate (n-C18:1) [periplasm] → AMP [cytosol] + H+ [cytosol] + Octadecenoyl-CoA (n-C18:1CoA) [cytosol] + Diphosphate [cytosol]
   Genes: WP_034271942.1 or WP_051450633.1 or WP_084316252.1

70. Fatty-acid-CoA thioesterase (octadecenoate)
   H2O + Octadecenoyl-CoA (n-C18:1CoA) → CoA + H+ + Octadecenoate (n-C18:1)  (cytosol)
   Genes: WP_051452022.1

71. Fatty-acid-CoA ligase (hexanoate transport via vectoral Co-A coupling)
   ATP [cytosol] + CoA [cytosol] + H+ [periplasm] + Hexanoate (n-C6:0) [periplasm] → AMP [cytosol] + H+ [cytosol] + Hexanoyl-CoA (n-C6:0CoA) [cytosol] + Diphosphate [cytosol]
   Genes: WP_034270558.1 or WP_034271942.1 or WP_051450633.1 or WP_084316252.1

72. Fatty-acid-CoA thioesterase (hexanoate)
   H2O + Hexanoyl-CoA (n-C6:0CoA) → CoA + H+ + Hexanoate (n-C6:0)  (cytosol)
   Genes: WP_051452022.1

73. Fatty-acid-CoA ligase (octanoate transport via vectoral Co-A coupling)
   ATP [cytosol] + CoA [cytosol] + H+ [periplasm] + Octanoate (n-C8:0) [periplasm] → AMP [cytosol] + H+ [cytosol] + Octanoyl-CoA (n-C8:0CoA) [cytosol] + Diphosphate [cytosol]
   Genes: WP_034270558.1 or WP_034271942.1 or WP_051450633.1 or WP_084316252.1

74. Fatty-acid-CoA thioesterase (octanoate)
   H2O + Octanoyl-CoA (n-C8:0CoA) → CoA + H+ + Octanoate (n-C8:0)  (cytosol)
   Genes: WP_051452022.1

75. Glucosamine-1-phosphate N-acetyltransferase, EC 2.3.1.157
   Acetyl-CoA + D-Glucosamine 1-phosphate → N-Acetyl-D-glucosamine 1-phosphate + CoA + H+  (cytosol)
   Genes: WP_034276986.1

76. UDP-N-acetylglucosamine diphosphorylase, EC 2.7.7.23
   N-Acetyl-D-glucosamine 1-phosphate + H+ + UTP → Diphosphate + UDP-N-acetyl-D-glucosamine  (cytosol)
   Genes: WP_034276986.1

77. UDP-N-acetylglucosamine 1-carboxyvinyltransferase, EC 2.5.1.7
   Phosphoenolpyruvate + UDP-N-acetyl-D-glucosamine → Phosphate + UDP-N-acetyl-3-O-(1-carboxyvinyl)-D-glucosamine  (cytosol)
   Genes: WP_034264342.1 or WP_051451251.1

78. UDP-N-acetylenolpyruvoylglucosamine reductase, EC 1.3.1.98
   H+ + NADPH + UDP-N-acetyl-3-O-(1-carboxyvinyl)-D-glucosamine → NADP+ + UDP-N-acetylmuramate  (cytosol)
   Genes: WP_051451243.1

79. UDP-N-acetylmuramoyl-L-alanine synthetase, EC 6.3.2.8
   L-Alanine + ATP + UDP-N-acetylmuramate → ADP + H+ + Phosphate + UDP-N-acetylmuramoyl-L-alanine  (cytosol)
   Genes: WP_051451720.1

80. UDP-N-acetylmuramoyl-L-alanyl-D-glutamate synthetase, EC 6.3.2.9
   ATP + D-Glutamate + UDP-N-acetylmuramoyl-L-alanine → ADP + H+ + Phosphate + UDP-N-acetylmuramoyl-L-alanyl-D-glutamate  (cytosol)
   Genes: WP_084316677.1

81. UDP-N-acetylmuramoyl-L-alanyl-D-glutamyl-meso-2,6-diaminopimelate synthetase, EC 6.3.2.13
   Meso-2,6-Diaminoheptanedioate + ATP + UDP-N-acetylmuramoyl-L-alanyl-D-glutamate → ADP + H+ + Phosphate + UDP-N-acetylmuramoyl-L-alanyl-D-gamma-glutamyl-meso-2,6-diaminopimelate  (cytosol)
   Genes: WP_034264980.1 or WP_034271564.1 or WP_084316676.1

82. Alpha-D-glucose cytidylyltransferase, EC 2.7.7.33
   CTP + D-Glucose 1-phosphate + H+ ⇌ Diphosphate + CDP-glucose  (cytosol)

83. CDP glucose 4 6 dehydratase, EC 4.2.1.45
   CDP-glucose → H2O + CDP-4-dehydro-6-deoxy-D-glucose  (cytosol)

84. CDP 4 dehydro 6 deoxyglucose reductase
   H+ + NADH + CDP-4-dehydro-6-deoxy-D-glucose → H2O + NAD+ + CDP-4-dehydro-3-6-dideoxy-D-glucose  (cytosol)

85. CDP abequose synthase
   H+ + NADH + CDP-4-dehydro-3-6-dideoxy-D-glucose → NAD+ + CDP-abequose  (cytosol)

86. Abequosyl transferase
   CDP-abequose + Undecaprenyl diphosphate galactose-rhamnose-mannose → CDP + H+ + Undecaprenyl diphosphate galactose-rhamnose-mannose-abequose  (cytosol)

87. O-antigen Acetyl-Transferase
   Acetyl-CoA + Undecaprenyl diphosphate galactose-rhamnose-mannose-abequose → CoA + Undecaprenyl diphosphate galactose-rhamnose-mannose-abequose-acetyl  (cytosol)

88. Glucose-1-phosphate thymidylyltransferase, EC 2.7.7.24
   DTTP + D-Glucose 1-phosphate + H+ → DTDPglucose + Diphosphate  (cytosol)
   Genes: WP_034265498.1 or WP_034266153.1

89. DTDPglucose 4,6-dehydratase, EC 4.2.1.46
   DTDPglucose → DTDP-4-dehydro-6-deoxy-D-glucose + H2O  (cytosol)
   Genes: WP_034265517.1 or WP_034269297.1 or WP_034272136.1 or WP_084316365.1 or WP_084317240.1

90. DTDP-4-dehydrorhamnose 3,5-epimerase, EC 5.1.3.13
   DTDP-4-dehydro-6-deoxy-D-glucose → DTDP-4-dehydro-6-deoxy-L-mannose  (cytosol)
   Genes: WP_034265496.1

91. DTDP-4-dehydrorhamnose reductase, EC 1.1.1.133
   DTDP-4-dehydro-6-deoxy-L-mannose + H+ + NADPH → DTDP-L-rhamnose + NADP+  (cytosol)
   Genes: WP_084317126.1

92. Rhamnosyl transferase
   DTDP-L-rhamnose + Undecaprenyl diphosphate galactose → DTDP + H+ + Undecaprenyl diphosphate galactose-rhamnose  (cytosol)

93. Mannosyl transferase
   GDP-D-mannose + Undecaprenyl diphosphate galactose-rhamnose → GDP + H+ + Undecaprenyl diphosphate galactose-rhamnose-mannose  (cytosol)

94. UTP-glucose-1-phosphate uridylyltransferase (irreversible), EC 2.7.7.9
   D-Glucose 1-phosphate + H+ + UTP → Diphosphate + UDPglucose  (cytosol)
   Genes: WP_063628079.1

95. UDPglucose 6-dehydrogenase, EC 1.1.1.22
   H2O + 2 NAD+ + UDPglucose → 3 H+ + 2 NADH + UDP-D-glucuronate  (cytosol)
   Genes: WP_034270497.1 or WP_034271208.1 or WP_084316436.1 or WP_084317166.1

96. Glutamine-fructose-6-phosphate transaminase, EC 2.6.1.16
   D-Fructose 6-phosphate + L-Glutamine → D-Glucosamine 6-phosphate + L-Glutamate  (cytosol)
   Genes: WP_034261187.1 or WP_034266026.1

97. Glutamate racemase, EC 5.1.1.3
   D-Glutamate ⇌ L-Glutamate  (cytosol)
   Genes: WP_034266235.1

98. Mannose-1-phosphate guanylyltransferase (GDP), EC 2.7.7.22
   GDP + H+ + D-Mannose 1-phosphate → GDP-D-mannose + Phosphate  (cytosol)
   Genes: WP_034267518.1 or WP_034269077.1

99. GDP-mannose mannosyl hydrolase
   GDP-D-mannose + H2O → GDP + H+ + D-Mannose  (cytosol)

100. Myo-inositol 1-phosphatase, EC 3.1.3.25
   H2O + 1D-myo-Inositol 1-phosphate → Myo-Inositol + Phosphate  (cytosol)
   Genes: WP_034269154.1 or WP_034272542.1 or WP_034278426.1 or WP_051450974.1

101. Murein polymerizing transglycosylase
   2 Undecaprenyl-diphospho-N-acetylmuramoyl-(N-acetylglucosamine)-L-ala-D-glu-meso-2,6-diaminopimeloyl-D-ala-D-ala → 2 H+ + Two linked disacharide pentapeptide murein units (uncrosslinked, middle of chain) + 2 Undecaprenyl diphosphate  (extracellular space)
   Genes: WP_051451806.1

102. Murein crosslinking transpeptidase 1A:(A2pm->D-ala) (periplasm)
   Two linked disacharide pentapeptide murein units (uncrosslinked, middle of chain) → D-Alanine + Two disacharide linked murein units, pentapeptide crosslinked tetrapeptide (A2pm->D-ala) (middle of chain)  (extracellular space)
   Genes: WP_051451806.1

103. Murein crosslinking transpeptidase 1B:(A2pm->A2pm) (periplasm)
   Two linked disacharide pentapeptide murein units (uncrosslinked, middle of chain) → D-Alanyl-D-alanine + Two disacharide linked murein units, pentapeptide corsslinked tripeptide (A2pm->A2pm) (middle of chain)  (extracellular space)
   Genes: WP_051451806.1

104. Murein polymerizing transglycosylase 2 (three linked units)
   Two linked disacharide pentapeptide murein units (uncrosslinked, middle of chain) + Undecaprenyl-diphospho-N-acetylmuramoyl-(N-acetylglucosamine)-L-ala-D-glu-meso-2,6-diaminopimeloyl-D-ala-D-ala → H+ + Three linked disacharide pentapeptide murein units (uncrosslinked, middle of chain) + Undecaprenyl diphosphate  (extracellular space)
   Genes: WP_051451806.1

105. Murein crosslinking transpeptidase 1A:(A2pm->D-ala) (periplasm)
   Three linked disacharide pentapeptide murein units (uncrosslinked, middle of chain) → 2 D-Alanine + Three disacharide linked murein units (pentapeptide crosslinked tetrapeptide (A2pm->D-ala) tetrapeptide corsslinked tetrapeptide (A2pm->D-ala)) (middle of chain)  (extracellular space)
   Genes: WP_051451806.1

106. Undecaprenyl-diphosphatase (periplasm)
   H2O + Undecaprenyl diphosphate → H+ + Phosphate + Undecaprenyl phosphate  (extracellular space)
   Genes: WP_051451134.1

107. Undecaprenyl-diphosphatase
   H2O + Undecaprenyl diphosphate → H+ + Phosphate + Undecaprenyl phosphate  (cytosol)
   Genes: WP_051451134.1 or WP_051452010.1

108. Undecaprenol-phosphate galactosephosphotransferase
   2 H+ + Undecaprenyl phosphate + UDPgalactose → UMP + Undecaprenyl diphosphate galactose  (cytosol)

Subsystem: Cell Envelope Biosynthesis